CTP biosynthesis via salvage pathway in Aureobasidium namibiae CBS 147.97

Class: Pyrimidine metabolism. Proteins placed by automatic annotation (unreviewed entries).

Sub-pathway: CTP from cytidine
Step 1 of 3: uridine/cytidine kinase (EC 2.7.1.48). Genes: M436DRAFT_46996 (A0A074WSS1)
  cytidine + ATP = CMP + ADP + H(+) [RHEA:24674]
  uridine + ATP = UMP + ADP + H(+) [RHEA:16825]
